Chromatin organisation > histone chaperone activities > CAF1 histone chaperone complex > component CAF1a/FAS1
Aegilops tauschii, MapMan bin assignment (PLAZA 5.0)

Identifier: 12.2.1.1
Parent bin: Chromatin organisation > histone chaperone activities > CAF1 histone chaperone complex

Genes assigned to this bin (1):
- AET5Gv20770400
